Organism: Paramagnetospirillum marisnigri. Proteins placed by automatic annotation (unreviewed entries).

Member: enoyl-[acyl-carrier-protein] reductase (NADH) (EC 1.3.1.9). Genes: A6A04_09755 (A0A178M3Z6), A6A04_01820 (A0A178MNN7)
  a 2,3-saturated acyl-[ACP] + NAD(+) = a (2E)-enoyl-[ACP] + NADH + H(+) [RHEA:10240]
Member: beta-ketoacyl-[acyl-carrier-protein] synthase III (EC 2.3.1.180). Genes: fabH (A6A04_17320, A0A178MRX2)
  malonyl-[ACP] + acetyl-CoA + H(+) = 3-oxobutanoyl-[ACP] + CO2 + CoA [RHEA:12080]
Member: 3-oxoacyl-[acyl-carrier-protein] reductase (EC 1.1.1.100). Genes: A6A04_06935 (A0A178MC48)
  a (3R)-hydroxyacyl-[ACP] + NADP(+) = a 3-oxoacyl-[ACP] + NADPH + H(+) [RHEA:17397]
Member: beta-ketoacyl-[acyl-carrier-protein] synthase I (EC 2.3.1.41); beta-ketoacyl-[acyl-carrier-protein] synthase II (EC 2.3.1.179). Genes: A6A04_06925 (A0A178MAP0)
  a fatty acyl-[ACP] + malonyl-[ACP] + H(+) = a 3-oxoacyl-[ACP] + holo-[ACP] + CO2 [RHEA:22836]
  (9Z)-hexadecenoyl-[ACP] + malonyl-[ACP] + H(+) = 3-oxo-(11Z)-octadecenoyl-[ACP] + holo-[ACP] + CO2 [RHEA:55040]
Other members. Genes: acpP (A6A04_06930, A0A178MCN8), A6A04_16840 (A0A178MQB0)

Pathway: fatty acid biosynthesis (lipid metabolism) in Paramagnetospirillum marisnigri.
